Organism: Algibacter lectus. Proteins placed by automatic annotation (unreviewed entries).

Member: gamma-glutamyltransferase (EC 2.3.2.2); glutathione gamma-glutamate hydrolase (EC 3.4.19.13). Genes: DFQ06_3103 (A0A4R8M6S0)
  an N-terminal (5-L-glutamyl)-[peptide] + an alpha-amino acid = 5-L-glutamyl amino acid + an N-terminal L-alpha-aminoacyl-[peptide] [RHEA:23904]
  an S-substituted glutathione + H2O = an S-substituted L-cysteinylglycine + L-glutamate [RHEA:59468]
  glutathione + H2O = L-cysteinylglycine + L-glutamate [RHEA:28807]

Pathway: glutathione metabolism (sulfur metabolism) in Algibacter lectus.
